Gut microbiome atlas model msp_1078: Pyruvate metabolism
Organism: unclassified Clostridiales 6 (metagenomic species pangenome msp_1078)
8 reactions.
The model file names no subsystems; reactions are grouped by the subsystem or pathway that their identifiers have in BiGG, VMH, KEGG or MetaCyc, so a group may be only a fragment of its pathway.

reaction | equation | compartment | EC | gene rule | PMID
(S)-Malate:NADP+ oxidoreductase(oxaloacetate-decarboxylating) | NAD + L-Malate ⇌ NADH + CO2 + Pyruvate | cytosol | 1.1.1.38, 1.1.1.39, 1.1.1.40, 4.1.1.3 | - | -
(S)-Malate:NADP+ oxidoreductase(oxaloacetate-decarboxylating) | NADP + L-Malate ⇌ NADPH + CO2 + Pyruvate | cytosol | 1.1.1.38, 1.1.1.39, 1.1.1.40, 4.1.1.3 | - | -
Oxaloacetate carboxy-lyase | Oxaloacetate + H+ → CO2 + Pyruvate | cytosol | 4.1.1.3 | - | -
Acetyl-CoA hydrolase | H2O + Acetyl-CoA → CoA + Acetate + H+ | cytosol | 3.1.2.1 | - | -
Acetyl-CoA:propanoate CoA-transferase | Acetyl-CoA + Propionate ⇌ Acetate + Propionyl-CoA | cytosol | 2.8.3.1 | - | -
S-(2-Hydroxyacyl)glutathione hydrolase | H2O + (R)-S-Lactoylglutathione → GSH + H+ + D-Lactate | cytosol | 3.1.2.6 | - | -
NTP:pyruvate O2-phosphotransferase | Phosphoenolpyruvate + NDP → Pyruvate + NTP | cytosol | 2.7.1.40 | - | -
(R)-S-Lactoylglutathione methylglyoxal-lyase (isomerizing) | (R)-S-Lactoylglutathione → GSH + 2-Oxopropanal | cytosol | 4.4.1.5 | - | -